lipid-dependent phytate biosynthesis I (via Ins(1,4,5)P3)

Organism: Zea mays
Source: MaizeCyc Gramene table (computationally predicted pathway/genome database)

Identifier: PWY-4541
Synonyms: lipid-dependent phytic acid biosynthesis I (via Ins(1,4,5)P3); lipid-dependent InsP6 biosynthesis I (via Ins(1,4,5)P3)
Pathway class: Cyclitol Degradation; Cyclitols Biosynthesis
Linked pathways: D-myo-inositol 1,3,4,5,6-pentakisphosphate -> lipid-dependent phytate biosynthesis II (via Ins(1,3,4)P3); D-myo-inositol (1,4,5)-trisphosphate -> phospholipases

Summary (from the reference record of this pathway):
General Information: Phytate (phytic acid) is the most abundant myo-inositol phosphate (hexakisphosphate) in plant cells. Phytate serves as a storage form of myo-inositol, phosphate and mineral nutrients for utilization during seed germination and seedling growth. It is deposited within single-membrane storage organelles referred to as protein bodies and is usually present as mixed complexes with minerals (K+, Mg2+, Ca2+, Fe2+, Zn2+) known as phytin [PMID 11590064, 8744268]. Up to 80% of the total seed phosphorus is stored in phytin [PMID 15700415]. Although phytate is found in large quantities in seeds, it is also present in other plant tissues and organs such as pollen, roots, tuber and turions (for review see [PMID 14568069]). The potential of phytate to form very stable complexes with mineral and proteins confers upon this molecule its notorious antinutritional properties. Humans and monogastric animals lack the hydrolytic phytases in their digestive tract. Therefore, the high concentrations of phytate in food grains and its ability to chelate mineral cations compromise mineral absorption. Undigested phytate in animal waste also contributes to eutrophication and environmental phosphorus pollution [PMID 11590064, 11906835]. Currently, little is known of the biosynthesis of phytate. There appears to be several routes of synthesis: a lipid-dependent route which uses Ins(1,4,5)P3 produced from phosphatidylinositol 4,5-biphosphate hydrolysis by phospholipase C (see phospholipases), and a lipid-independent route relying on the phosphorylation of myo-inositol or Ins(3)P. This Pathway in Plants: In this pathway, phytate is obtained from the successive phosphorylation of Ins(1,4,5)P3. This latter compound is released from PtdIns(4,5)P2 (phosphatidylinositol 4,5-biphosphate) by the action of a specific phospholipase C. The following phosphorylation steps are catalyzed by two enzymes: an Ins(1,4,5)P3 3-/5-/6-kinase, which in Arabidopsis thaliana is encoded by two genes, AtIPK2α andAtIPK2β; and an inositol polyphosphate 2-kinase, encoded by the Arabidopsis AtIPK1 gene. All of these proteins can catalyze the conversion of several inositol phosphates.

Steps:
1. D-myo-inositol (1,4,5)-trisphosphate + ATP => H+ + D-myo-inositol (1,4,5,6)-tetrakisphosphate + ADP (EC 2.7.1.151; 2.7.1.151-RXN)
   enzyme: Inositol-trisphosphate 3-kinase, encoded by GBWI-63284, GBWI-65304, GBWI-63010, GBWI-75313, GBWI-67221
2. D-myo-inositol (1,4,5,6)-tetrakisphosphate + ATP => H+ + D-myo-inositol 1,3,4,5,6-pentakisphosphate + ADP (EC 2.7.1.151; RXN-7162)
   enzyme: Inositol-trisphosphate 3-kinase, encoded by GBWI-63284, GBWI-65304, GBWI-63010, GBWI-75313, GBWI-67221
3. ATP + D-myo-inositol 1,3,4,5,6-pentakisphosphate => ADP + phytate + H+ (EC 2.7.1.158; RXN-7163)
   enzyme: Inositol-pentakisphosphate 2-kinase, encoded by GBWI-50928, GBWI-77484
4. D-myo-inositol (1,4,5,6)-tetrakisphosphate + ATP => H+ + D-myo-inositol (1,2,4,5,6)-pentakisphosphate + ADP (EC 2.7.1; RXN-7182)
   no enzyme is linked to this step in the database
   follows step 1

Genes (7): GBWI-63284, GBWI-65304, GBWI-63010, GBWI-75313, GBWI-67221, GBWI-50928, GBWI-77484
